KBase model GCF_000970085.1: Folate biosynthesis
Organism: Methanosarcina siciliae T4/M
10 reactions and 4 genes.
The model file names no subsystems; reactions are grouped by the subsystem or pathway that their identifiers have in BiGG, VMH, KEGG or MetaCyc, so a group may be only a fragment of its pathway.

reaction | equation | compartment | EC | gene rule | PMID
rxn01257_c0: chorismate:L-glutamine aminotransferase | L-Glutamine + Chorismate <-> L-Glutamate + ADC | cytosol | 2.6.1.85 | MSSIT_RS08695 | -
rxn01603_c0: 7,8-dihydropteroate:L-glutamate ligase (ADP-forming) | ATP + L-Glutamate + Dihydropteroate -> ADP + Phosphate + H+ + Dihydrofolate | cytosol | 6.3.2.12, 6.3.2.17 | - | -
rxn03841_c0: 4-amino-4-deoxychorismate pyruvate-lyase | ADC -> Pyruvate + H+ + ABEE | cytosol | 4.1.3.38 | - | -
rxn02200_c0: 2-amino-4-hydroxy-6-hydroxymethyl-7,8-dihydropteridine:4-aminobenzoate 2-amino-4-hydroxydihydropteridine-6-methenyltransferase | ABEE + 6-hydroxymethyl dihydropterin -> H2O + Dihydropteroate | cytosol | 2.5.1.15 | - | -
rxn00302_c0: GTP 8,9-hydrolase | H2O + GTP -> Formamidopyrimidine nucleoside triphosphate | cytosol | 3.5.4.16 | mptA [MSSIT_RS20430] | -
rxn03419_c0: formamidopyrimidine nucleoside triphosphate amidohydrolase | H2O + Formamidopyrimidine nucleoside triphosphate <-> Formate + H+ + 2,5-Diaminopyrimidine nucleoside triphosphate | cytosol | 3.5.4.16 | mptA [MSSIT_RS20430] | -
rxn03421_c0: 2,5-Diaminopyrimidine nucleoside triphosphate mutase | 2,5-Diaminopyrimidine nucleoside triphosphate <-> 2,5-Diamino-6-(5'-triphosphoryl-3',4'-trihydroxy-2'-oxopentyl)- amino-4-oxopyrimidine | cytosol | 3.5.4.16 | mptA [MSSIT_RS20430] | -
rxn03174_c0: 2-Amino-4-hydroxy-6-(erythro-1,2,3-trihydroxypropyl) dihydropteridine triphosphate hydrolase | 2,5-Diamino-6-(5'-triphosphoryl-3',4'-trihydroxy-2'-oxopentyl)- amino-4-oxopyrimidine -> H2O + 7,8-Dihydroneopterin 3'-triphosphate | cytosol | 3.5.4.16 | mptA [MSSIT_RS20430] | -
rxn03167_c0: 2-Amino-4-hydroxy-6-(erythro-1,2,3-trihydroxypropyl) dihydropteridine triphosphate phosphohydrolase (alkaline optimum) | 3 H2O + 7,8-Dihydroneopterin 3'-triphosphate -> 3 Phosphate + 3 H+ + Dihydroneopterin | cytosol | 3.1.3.1 | MSSIT_RS19245 and MSSIT_RS19235 | -
rxn02504_c0: 2-amino-4-hydroxy-6-(D-erythro-1,2,3-trihydroxypropyl)-7,8-dihydropteridine glycolaldehyde-lyase | Dihydroneopterin -> Glycolaldehyde + 6-hydroxymethyl dihydropterin | cytosol | 4.1.2.25 | - | -